Organism: Megasphaera elsdenii DSM 20460. Proteins placed by automatic annotation (unreviewed entries).

Sub-pathway: 7,8-dihydroneopterin triphosphate from GTP
Step 1 of 1: GTP cyclohydrolase I (EC 3.5.4.16). Genes: folE (MELS_1142, G0VPI6)
  GTP + H2O = 7,8-dihydroneopterin 3'-triphosphate + formate + H(+) [RHEA:17473]

Pathway: 7,8-dihydroneopterin triphosphate biosynthesis (cofactor biosynthesis) in Megasphaera elsdenii DSM 20460.
